A KEGG organism pathway
Organism: Yersinia massiliensis (Prokaryotes > Bacteria > Enterobacteria > Yersinia)
Derived from the reference map by orthology, which does not show that the pathway is active here.

[Reactions]
Propenoyl-CoA <=> 3-Hydroxypropionyl-CoA. 3-Hydroxypropionyl-CoA <=> Propenoyl-CoA + H2O (R03045, EC 4.2.1.17). Catalysed by 3-hydroxyacyl-CoA dehydrogenase / enoyl-CoA hydratase / 3-hydroxybutyryl-CoA epimerase: fadJ (DA391_06955); 3-hydroxyacyl-CoA dehydrogenase / enoyl-CoA hydratase / 3-hydroxybutyryl-CoA epimerase / enoyl-CoA isomerase: fadB (DA391_21505).
3-Oxopropanoate => Acetyl-CoA. 3-Oxopropanoate + CoA + NAD+ <=> Acetyl-CoA + CO2 + NADH + H+ (R00705, EC 1.2.1.18, 1.2.1.27). Catalysed by malonate-semialdehyde dehydrogenase (acetylating) / methylmalonate-semialdehyde dehydrogenase: mmsA (DA391_00610).
3-Oxopropanoate => Acetyl-CoA. 3-Oxopropanoate + CoA + NADP+ <=> Acetyl-CoA + CO2 + NADPH + H+ (R00706, EC 1.2.1.18). Catalysed by malonate-semialdehyde dehydrogenase (acetylating) / methylmalonate-semialdehyde dehydrogenase: mmsA.
beta-Alanine => Pantothenate. ATP + (R)-Pantoate + beta-Alanine <=> AMP + Diphosphate + Pantothenate (R02473, EC 6.3.2.1). Catalysed by pantoate--beta-alanine ligase: DA391_18435.
L-Aspartate => beta-Alanine. L-Aspartate <=> beta-Alanine + CO2 (R00489, EC 4.1.1.11, 4.1.1.15). Catalysed by aspartate 1-decarboxylase: panD (DA391_18440); glutamate decarboxylase: DA391_06790, DA391_11370.
3-Ureidopropionate <=> beta-Alanine. 3-Ureidopropionate + H2O <=> beta-Alanine + CO2 + Ammonia (R00905, EC 3.5.1.6). Catalysed by beta-ureidopropionase / N-carbamoyl-L-amino-acid hydrolase: DA391_17880.

This pathway is beta-Alanine metabolism - Yersinia massiliensis.
KEGG pathway yma00410
Class: Metabolism > Metabolism of other amino acids
